L-histidine degradation into L-glutamate in Solilutibacter oculi

Class: Amino-acid degradation. Proteins placed by automatic annotation (unreviewed entries).

Sub-pathway: N-formimidoyl-L-glutamate from L-histidine
Step 2 of 3: urocanate hydratase (EC 4.2.1.49). Genes: hutU (DCD74_01895, A0A344J3J8)
  4-imidazolone-5-propanoate = trans-urocanate + H2O [RHEA:13101]
Step 3 of 3: imidazolonepropionase (EC 3.5.2.7). Genes: hutI (DCD74_01865, A0A344J3J3)
  4-imidazolone-5-propanoate + H2O = N-formimidoyl-L-glutamate [RHEA:23660]
